# Cell wall organisation > cutin and suberin > cuticular lipid formation > epoxidation > epoxide hydrolase (EH)

Organism: Solanum lycopersicum
Source: MapMan bin assignment (MapMan store resource 539)

Genes assigned to this bin (9):
LOC101268869, LOC101267266, LOC101260234, LOC101260173, LOC101259283, LOC101263888, Solyc01g099910, Solyc05g054315, LOC101259572

Identifier: 21.9.1.8.2
Parent bin: Cell wall organisation > cutin and suberin > cuticular lipid formation > epoxidation
